MapMan bin: Cell division > cell cycle organisation > chromatin condensation > condensin I/II complex > condensin-I-specific components > component CAP-D2A
Species: Zea mays
Database: MapMan bin assignment (MapMan store resource 537)
Identifier: 13.2.2.1.3.1
Parent bin: Cell division > cell cycle organisation > chromatin condensation > condensin I/II complex > condensin-I-specific components

Genes assigned to this bin (1):
- LOC100216627 (uncharacterized LOC100216627)
